One subsystem of EMBL GEMs Halomonas halocynthiae DSM 14573, a genome-scale metabolic model of Halomonas halocynthiae DSM 14573: 11 reactions and 15 genes.
The model file names no subsystems; reactions are grouped by the subsystem or pathway that their identifiers have in BiGG, VMH, KEGG or MetaCyc, so a group may be only a fragment of its pathway.

reaction | equation | compartment | EC | gene rule | PMID
Alcohol dehydrogenase (ethanol, NADP) | Ethanol + Nicotinamide adenine dinucleotide phosphate <-> Acetaldehyde + H+ + Nicotinamide adenine dinucleotide phosphate - reduced | cytosol | 1.1.1.1, 1.1.1.184, 1.1.1.2 | WP_027966236.1 | -
Enolase | D-Glycerate 2-phosphate <-> H2O + Phosphoenolpyruvate | cytosol | 4.2.1.11 | WP_027965956.1 | -
Pyruvate kinase | ADP + H+ + Phosphoenolpyruvate -> ATP + Pyruvate | cytosol | 2.7.1.40 | WP_027966563.1 or WP_027967391.1 | -
Pyruvate dehydrogenase | Coenzyme A + Nicotinamide adenine dinucleotide + Pyruvate -> Acetyl-CoA + CO2 + Nicotinamide adenine dinucleotide - reduced | cytosol | 2.3.1.12 | WP_027967101.1 and WP_027967102.1 and WP_027967528.1 | -
Phosphoenolpyruvate synthase | ATP + H2O + Pyruvate -> AMP + 2 H+ + Phosphoenolpyruvate + Phosphate | cytosol | 2.7.9.2 | WP_027966969.1 | -
Fructose-bisphosphate aldolase | D-Fructose 1,6-bisphosphate <-> Dihydroxyacetone phosphate + Glyceraldehyde 3-phosphate | cytosol | 4.1.2.13 | WP_027965529.1 | -
Triose-phosphate isomerase | Dihydroxyacetone phosphate <-> Glyceraldehyde 3-phosphate | cytosol | 5.3.1.1 | WP_027965813.1 | -
Glyceraldehyde-3-phosphate dehydrogenase | Glyceraldehyde 3-phosphate + Nicotinamide adenine dinucleotide + Phosphate <-> 3-Phospho-D-glyceroyl phosphate + H+ + Nicotinamide adenine dinucleotide - reduced | cytosol | 1.2.1.59 | WP_027966683.1 | -
Phosphoglycerate kinase | 3-Phospho-D-glycerate + ATP <-> 3-Phospho-D-glyceroyl phosphate + ADP | cytosol | 2.7.2.3 | WP_027965528.1 | -
Glucose-6-phosphate isomerase | D-Glucose 6-phosphate <-> D-Fructose 6-phosphate | cytosol | 5.3.1.9 | WP_027966427.1 | -
Phosphoglycerate mutase | D-Glycerate 2-phosphate <-> 3-Phospho-D-glycerate | cytosol | 5.4.2.12 | WP_027965704.1 or WP_027966697.1 | -

Subsystem: Glycolysis / Gluconeogenesis